Glycosphingolipid transport

Organism: Sus scrofa
Source: Reactome R-SSC-9845576; GO: ceramide transport (GO:0035627)

Inferred computationally, by protein orthology, from the curated human pathway; names of forms and residue numbers follow that pathway's proteins.

References, PMID: 15907394, 31054928

Part of: Transport of small molecules

Steps (the source gives no order):

Step 1. GLTP transports GSL from plasma membrane to ER membrane
Reaction: GSL [plasma membrane] -> GSL [endoplasmic reticulum membrane]
Catalyst: GLTP [cytosol], glycolipid transfer activity
Where:
  GSL = glycosphingolipid
References, PMID: 17980653, 32339554, 17105344, 15329726

Step 2. PLEKHA8 catalyzes transport of GlcCer to plasma membrane
Reaction: GlcCer [Golgi membrane] -> GlcCer [plasma membrane]
Catalyst: ARF1:PLEKHA8:PI4P dimer [Golgi membrane], glycolipid transfer activity
Where:
  GlcCer = beta-D-glucosyl-N-acylsphingosine
  ARF1:PLEKHA8:PI4P dimer = complex of 2 ARF1:PLEKHA3,8:PI4P
  ARF1:PLEKHA3,8:PI4P = complex of PI4P, ARF1, PLEKHA8
  PI4P = 1-phosphatidyl-1D-myo-inositol 4-phosphate
References, PMID: 16103222, 17687330, 19940249, 15107860, 25382749
Follows, from another pathway: UGCG transfers glucose to ceramide (in Glycosphingolipid biosynthesis)

Step 3. ESYT1:ESYT2:ESYT3 transport GPL from plasma membrane to ER membrane
Reaction: GPL [plasma membrane] -> GPL [endoplasmic reticulum membrane]
Catalyst: ESYT1:ESYT2:ESYT3 [endoplasmic reticulum membrane], phospholipid transfer activity
Activated by: Ca2+ [cytosol]
Where:
  GPL = glycerophospholipid
  ESYT1:ESYT2:ESYT3 = complex of ESYT2, ESYT3, ESYT1
References, PMID: 26202220, 23791178

Step 4. CLN3 transports GalCer to plasma membrane
Reaction: GalCer [endoplasmic reticulum membrane] -> GalCer [plasma membrane]
Catalyst: CLN3 [Golgi membrane], glycolipid transfer activity
Where:
  GalCer = galactosylceramide
References, PMID: 22545070, 18317235, 31568712, 23290777
Follows, from another pathway: UGT8 transfers Gal from UDP-Gal to CERA (in Glycosphingolipid biosynthesis)

Members (7): ARF1, CLN3, ESYT1, ESYT2, ESYT3, GLTP, PLEKHA8